4 hydroxyphenylacetate catabolism in Geoalkalibacter subterraneus Red1
Subsystem of EMBL GEMs Geoalkalibacter subterraneus Red1, a genome-scale metabolic model of Geoalkalibacter subterraneus Red1. It holds 5 reactions and 1 gene.
The model file names no subsystems; reactions are grouped by the subsystem or pathway that their identifiers have in BiGG, VMH, KEGG or MetaCyc, so a group may be only a fragment of its pathway.

- FADH2 + O2 + 4-Hydroxyphenylacetate → FAD + H2O + 3-4-Dihydroxyphenylacetate in the cytosol. 4 hydroxyphenylacetate 3 monooxygenase FADH2 (EC 1.14.14.9), no gene assigned.
- O2 + 3-4-Dihydroxyphenylacetate → H+ + 2-Hydroxy-5-carboxymethylmuconate-Semialdehyde in the cytosol. 3 4 dihydroxyphenylacetate 2 3 dioxygenase (EC 1.13.11.15), no gene assigned.
- H2O + NAD+ + 2-Hydroxy-5-carboxymethylmuconate-Semialdehyde → 2 H+ + NADH + 5-Carboxymethyl-2-hydroxymuconate in the cytosol. 4 carboxy 2 hydroxymuconate 6 semialdehyde dehydrogenase (EC 1.2.1.60), no gene assigned.
- 5-Carboxymethyl-2-hydroxymuconate → 5-Carboxy-2-oxohept-3-enedioate in the cytosol. 5 carboxymethyl 2 hydroxymuconate delta isomerase (EC 5.3.3.10), no gene assigned.
- H+ + 5-Carboxy-2-oxohept-3-enedioate → CO2 + 2-Hydroxyhepta-2-4-dienedioate in the cytosol. 5 carboxy 2 oxohept 3 enedioate decarboxylation, encoded by WP_040200970.1.